A KEGG organism pathway
Organism: Spirosoma oryzicola (Prokaryotes > Bacteria > Bacteroidota > Spirosoma)
Projected from a reference pathway through KEGG orthologs, so not all of it need apply to this organism.

Genes:
- eno (LQ777_17295): phosphopyruvate hydratase [K01689; EC 4.2.1.11]
- LQ777_12695: polyribonucleotide nucleotidyltransferase [K00962; EC 2.7.7.8]
- LQ777_01365: DEAD/DEAH box helicase [K11927; EC 5.6.2.7]
- LQ777_08580: DEAD/DEAH box helicase [K11927; EC 5.6.2.7]
- LQ777_13575: DEAD/DEAH box helicase [K11927; EC 5.6.2.7]
- LQ777_13580: DEAD/DEAH box helicase [K11927; EC 5.6.2.7]
- rnr (LQ777_22630): ribonuclease R [K12573; EC 3.1.13.1]
- LQ777_13585: DEAD/DEAH box helicase [K05592; EC 5.6.2.7]
- LQ777_18440: DEAD/DEAH box helicase [K05592; EC 5.6.2.7]
- recQ (LQ777_06975): DNA helicase RecQ [K03654; EC 5.6.2.4]
- recQ (LQ777_23435): DNA helicase RecQ [K03654; EC 5.6.2.4]
- LQ777_23920: RecQ family ATP-dependent DNA helicase [K03654; EC 5.6.2.4]
- rho (LQ777_14080): transcription termination factor Rho [K03628]
- rny (LQ777_18245): ribonuclease Y [K18682; EC 3.1.-.-]
- pfkA (LQ777_06085): 6-phosphofructokinase [K00850; EC 2.7.1.11]
- dnaK (LQ777_12555): molecular chaperone DnaK [K04043]
- groL (LQ777_13255): chaperonin GroEL [K04077; EC 5.6.1.7]
- ppk1 (LQ777_04040): polyphosphate kinase 1 [K00937; EC 2.7.4.1]
- LQ777_14395: CCA tRNA nucleotidyltransferase [K00970; EC 2.7.7.19]

Name of this pathway: RNA degradation - Spirosoma oryzicola
KEGG pathway soq03018
Class: Genetic Information Processing > Folding, sorting and degradation
